MapMan bin: Phytohormone action > jasmonic acid > conjugation and degradation > jasmonoyl-amino acid synthetase (JAR1)
Species: Allium sativum
Database: MapMan bin assignment (PLAZA 5.0)
Identifier: 11.7.3.2
Parent bin: Phytohormone action > jasmonic acid > conjugation and degradation

Genes assigned to this bin (5):
Asa3G02524 Asa3G02622 Asa3G02630 Asa3G02657 Asa3G02669
